EMBL GEMs Streptomyces tsukubensis F601: Folate Metabolism
Organism: Streptomyces tsukubensis F601
17 reactions and 16 genes.
The model file names no subsystems; reactions are grouped by the subsystem or pathway that their identifiers have in BiGG, VMH, KEGG or MetaCyc, so a group may be only a fragment of its pathway.

- Glycolaldehyde + H2O + NAD+ -> Glycolate + 2 H+ + NADH in the cytosol. Glycolaldehyde dehydrogenase (EC 1.2.1.21), encoded by WP_077970617.1 or WP_077971465.1.
- ATP + 2 Amino 4 hydroxy 6 hydroxymethyl 7 8 dihydropteridine -> AMP + H+ + 2 Amino 4 hydroxy 6 hydroxymethyl 7 8 dihydropteridine diphosphate in the cytosol. 2-amino-4-hydroxy-6-hydroxymethyldihydropteridine diphosphokinase, encoded by WP_077970563.1.
- 4-Aminobenzoate + 2 Amino 4 hydroxy 6 hydroxymethyl 7 8 dihydropteridine diphosphate -> Dihydropteroate + Diphosphate in the cytosol. Dihydropteroate synthase (EC 2.5.1.15), encoded by WP_077966221.1 or WP_077970557.1 or WP_077970563.1.
- 7,8-Dihydrofolate + NADP+ <-> NADPH + Folate in the cytosol. Dihydrofolate reductase, no gene assigned.
- NADPH + Folate -> 7,8-Dihydrofolate + NADP+ in the cytosol. Folate reductase (EC 1.5.1.3), encoded by WP_077967808.1.
- 5-Formyltetrahydrofolate + H+ -> H2O + 5,10-Methenyltetrahydrofolate in the cytosol. Aminomethyltransferase (EC 2.1.2.10), encoded by WP_077974172.1.
- H2O + 5,10-Methenyltetrahydrofolate <-> 10-Formyltetrahydrofolate + H+ in the cytosol. Methenyltetrahydrofolate cyclohydrolase (EC 3.5.4.9), encoded by WP_077968554.1 or WP_077968555.1 or WP_077971643.1.
- 10-Formyltetrahydrofolate + H2O -> Formate + H+ + 5,6,7,8-Tetrahydrofolate in the cytosol. Formyltetrahydrofolate deformylase (EC 3.5.1.10), encoded by WP_077973696.1.
- ATP + Formate + 5,6,7,8-Tetrahydrofolate -> 10-Formyltetrahydrofolate + ADP + Phosphate in the cytosol. Formate-tetrahydrofolate ligase (EC 6.3.4.3), encoded by WP_077968555.1.
- Glycine + NAD+ + 5,6,7,8-Tetrahydrofolate -> CO2 + 5,10-Methylenetetrahydrofolate + NADH + Ammonium in the cytosol. Glycine Cleavage System (EC 2.1.2.10), encoded by WP_077968140.1.
- 5,10-Methylenetetrahydrofolate + NADP+ <-> 5,10-Methenyltetrahydrofolate + NADPH in the cytosol. Methylenetetrahydrofolate dehydrogenase (NADP) (EC 1.5.1.5), encoded by WP_077968555.1 or WP_077971643.1.
- H2O + 5,10-Methenyltetrahydrofolate -> 5-Formyltetrahydrofolate + H+ in the cytosol. Tetrahydrofolate aminomethyltransferase (EC 2.1.2.10), encoded by WP_077967716.1 or WP_077974237.1.
- 5-Formyltetrahydrofolate + ATP -> ADP + 5,10-Methenyltetrahydrofolate + Phosphate in the cytosol. 5 formethyltetrahydrofolate cyclo ligase (EC 6.3.3.2), encoded by WP_077970238.1.
- 5,10-Methylenetetrahydrofolate + NAD+ -> 5,10-Methenyltetrahydrofolate + NADH in the cytosol. Methylenetetrahydrofolate dehydrogenase  NAD (EC 1.5.1.15), encoded by WP_077971643.1.
- 2 H+ + 5,10-Methylenetetrahydrofolate + NADH -> 5-Methyltetrahydrofolate + NAD+ in the cytosol. 5,10-methylenetetrahydrofolate reductase (NADH) (EC 1.5.1.20), encoded by WP_077969195.1.
- H+ + 5,10-Methylenetetrahydrofolate + NADH -> 5-Methyltetrahydrofolate + NAD+ in the cytosol. 5,10-methylenetetrahydrofolate reductase (NADH) (EC 1.5.1.20), encoded by WP_077969195.1.
- 2 H+ + 5,10-Methylenetetrahydrofolate + NADPH -> 5-Methyltetrahydrofolate + NADP+ in the cytosol. 5 10 methylenetetrahydrofolatereductase  NADPH (EC 1.5.1.20), encoded by WP_077969195.1.